Pathway: Galactose metabolism - Akkermansia glycaniphila
KEGG pathway agl00052
Organism: Akkermansia glycaniphila (Prokaryotes > Bacteria > Verrucomicrobiota > Akkermansia)
Projected from a reference pathway through KEGG orthologs, so not all of it need apply to this organism.
Class: Metabolism > Carbohydrate metabolism

UDP-Galf biosynthesis, UDP-Glc => UDP-Galf (module M01004, complete in this genome)
(1) UDP-glucose <=> UDP-alpha-D-galactose (R00291, EC 5.1.3.2). Catalysed by UDP-glucose 4-epimerase: PYTT_2494, PYTT_1666.
(2) UDP-alpha-D-galactose <=> UDP-alpha-D-galactofuranose (R00505, EC 5.4.99.9). Catalysed by UDP-galactopyranose mutase: PYTT_1080.

Galactose degradation, Leloir pathway, galactose => alpha-D-glucose-1P (module M00632, partly present)
(1) D-Galactose <=> alpha-D-Galactose (R10619, EC 5.1.3.3). Catalysed by aldose 1-epimerase: PYTT_0162.
(2) alpha-D-Galactose => alpha-D-Galactose 1-phosphate. ATP + alpha-D-Galactose <=> ADP + alpha-D-Galactose 1-phosphate (R01092, EC 2.7.1.6). Catalysed by galactokinase: PYTT_1419.
(3) alpha-D-Galactose 1-phosphate + UDP-glucose <=> UDP-alpha-D-galactose + D-Glucose 1-phosphate. Reaction R00955. No gene is listed for this step.
(4) UDP-alpha-D-galactose <=> UDP-glucose. Reaction R00291 (PYTT_2494, PYTT_1666), as in step 1 of module M01004.

Further reactions
- D-Tagatose 6-phosphate <=> D-Tagatose 1,6-bisphosphate. D-Tagatose 6-phosphate + ATP <=> D-Tagatose 1,6-bisphosphate + ADP (R03236, EC 2.7.1.11). Catalysed by 6-phosphofructokinase 1: PYTT_1977; ATP-dependent phosphofructokinase / diphosphate-dependent phosphofructokinase: PYTT_0733.
- D-Tagatose 6-phosphate <=> D-Tagatose 1,6-bisphosphate. CTP + D-Tagatose 6-phosphate <=> CDP + D-Tagatose 1,6-bisphosphate (R03237, EC 2.7.1.11). Catalysed by 6-phosphofructokinase 1: PYTT_1977.
- D-Tagatose 6-phosphate <=> D-Tagatose 1,6-bisphosphate. UTP + D-Tagatose 6-phosphate <=> UDP + D-Tagatose 1,6-bisphosphate (R03238, EC 2.7.1.11). Catalysed by 6-phosphofructokinase 1: PYTT_1977.
- D-Tagatose 6-phosphate <=> D-Tagatose 1,6-bisphosphate. ITP + D-Tagatose 6-phosphate <=> IDP + D-Tagatose 1,6-bisphosphate (R03239, EC 2.7.1.11). Catalysed by 6-phosphofructokinase 1: PYTT_1977.
- Lactose => alpha-D-Glucose + D-Galactose. Lactose + H2O <=> alpha-D-Glucose + D-Galactose (R01678, EC 3.2.1.23). Catalysed by beta-galactosidase: PYTT_0192, PYTT_1581, PYTT_0736, PYTT_2284, PYTT_0507, PYTT_1481, PYTT_1906, PYTT_1907.
- alpha-D-Glucose <=> alpha-D-Glucose 6-phosphate. ATP + alpha-D-Glucose <=> ADP + alpha-D-Glucose 6-phosphate (R01786, EC 2.7.1.2). Catalysed by glucokinase: PYTT_2114.
- Galactan => D-Galactose. Galactan + H2O <=> D-Galactose + Galactan (R01105, EC 3.2.1.23). Catalysed by beta-galactosidase: PYTT_0192, PYTT_1581, PYTT_0736, PYTT_2284, PYTT_0507, PYTT_1481, PYTT_1906, PYTT_1907; beta-galactosidase: PYTT_2260.
- alpha-D-Galactosyl-(1->3)-1D-myo-inositol <=> D-Galactose + myo-Inositol. alpha-D-Galactosyl-(1->3)-1D-myo-inositol + H2O <=> myo-Inositol + D-Galactose (R01194, EC 3.2.1.22). Catalysed by alpha-galactosidase: PYTT_2502, PYTT_2535.
- Raffinose => Sucrose. Raffinose + H2O <=> D-Galactose + Sucrose (R01103, EC 3.2.1.22). Catalysed by alpha-galactosidase: PYTT_2502, PYTT_2535.
- Sucrose => D-Glucose + D-Fructose. Sucrose + H2O <=> D-Fructose + D-Glucose (R00801, EC 3.2.1.20). Catalysed by alpha-glucosidase: PYTT_2292, PYTT_2339.
- Melibiose => D-Galactose + D-Glucose. Melibiose + H2O <=> D-Galactose + D-Glucose (R01101, EC 3.2.1.22). Catalysed by alpha-galactosidase: PYTT_2502, PYTT_2535.
- Stachyose => D-Galactose + Raffinose. Stachyose + H2O <=> Raffinose + D-Galactose (R03634, EC 3.2.1.22). Catalysed by alpha-galactosidase: PYTT_2502, PYTT_2535.
- D-Gal alpha 1->6D-Gal alpha 1->6D-Glucose => Melibiose + D-Galactose. D-Gal alpha 1->6D-Gal alpha 1->6D-Glucose + H2O <=> D-Galactose + Melibiose (R05549, EC 3.2.1.22). Catalysed by alpha-galactosidase: PYTT_2502, PYTT_2535.
- D-Glucose 1-phosphate <=> UDP-glucose. UTP + D-Glucose 1-phosphate <=> Diphosphate + UDP-glucose (R00289, EC 2.7.7.9). Catalysed by UTP--glucose-1-phosphate uridylyltransferase: PYTT_0145.
- D-Glucose 1-phosphate <=> alpha-D-Glucose 6-phosphate (R00959, EC 5.4.2.2). Catalysed by phosphoglucomutase: PYTT_1408.
- 3-beta-D-Galactosyl-sn-glycerol <=> Glycerol + D-Galactose. 3-beta-D-Galactosyl-sn-glycerol + H2O <=> D-Galactose + Glycerol (R01104, EC 3.2.1.22). Catalysed by alpha-galactosidase: PYTT_2502, PYTT_2535.
- Epimelibiose <=> D-Mannose + D-Galactose. Epimelibiose + H2O <=> D-Mannose + D-Galactose (R01329, EC 3.2.1.22). Catalysed by alpha-galactosidase: PYTT_2502, PYTT_2535.
- Melibiitol <=> D-Sorbitol + D-Galactose. Melibiitol + H2O <=> D-Sorbitol + D-Galactose (R02926, EC 3.2.1.22). Catalysed by alpha-galactosidase: PYTT_2502, PYTT_2535.

Modules complete in this genome
- UDP-Galf biosynthesis, UDP-Glc => UDP-Galf (M01004)
